Threonine and Lysine Metabolism in Thermosinus carboxydivorans Nor1
Subsystem of EMBL GEMs Thermosinus carboxydivorans Nor1, a genome-scale metabolic model of Thermosinus carboxydivorans Nor1. It holds 13 reactions and 13 genes.
The model file names no subsystems; reactions are grouped by the subsystem or pathway that their identifiers have in BiGG, VMH, KEGG or MetaCyc, so a group may be only a fragment of its pathway.

- L-Aspartate + ATP <=> 4-Phospho-L-aspartate + ADP in the cytosol. Aspartate kinase (EC 2.7.2.4), encoded by WP_007289786.1 or WP_007289936.1.
- L-Aspartate 4-semialdehyde + NADP+ + Phosphate <=> 4-Phospho-L-aspartate + H+ + NADPH in the cytosol. Aspartate-semialdehyde dehydrogenase (EC 1.2.1.11), no gene assigned.
- L-Homoserine + NADP+ <=> L-Aspartate 4-semialdehyde + H+ + NADPH in the cytosol. Homoserine dehydrogenase (NADPH) (EC 1.1.1.3), encoded by WP_007290453.1.
- L-Aspartate 4-semialdehyde + Pyruvate => 2,3-Dihydrodipicolinate + H+ + 2 H2O in the cytosol. Dihydrodipicolinate synthase, encoded by WP_007288968.1.
- 2,3-Dihydrodipicolinate + H+ + NADPH => NADP+ + 2,3,4,5-Tetrahydrodipicolinate in the cytosol. Dihydrodipicolinate reductase (NADPH) (EC 1.3.1.26), encoded by WP_007289934.1.
- H2O + Succinyl-CoA + 2,3,4,5-Tetrahydrodipicolinate => CoA + N-Succinyl-2-L-amino-6-oxoheptanedioate in the cytosol. Tetrahydrodipicolinate succinylase (EC 2.3.1.117), no gene assigned.
- 2-Oxoglutarate + N-Succinyl-LL-2,6-diaminoheptanedioate <=> L-Glutamate + N-Succinyl-2-L-amino-6-oxoheptanedioate in the cytosol. Succinyldiaminopimelate transaminase (EC 2.6.1.17), encoded by WP_007290437.1.
- ATP + L-Homoserine => ADP + H+ + O-Phospho-L-homoserine in the cytosol. Homoserine kinase (EC 2.7.1.39), encoded by WP_007290452.1.
- H2O + O-Phospho-L-homoserine => Phosphate + L-Threonine in the cytosol. Threonine synthase (EC 4.2.3.1), encoded by WP_007289855.1 or WP_007290306.1.
- H2O + N-Succinyl-LL-2,6-diaminoheptanedioate => LL-2,6-Diaminoheptanedioate + Succinate in the cytosol. Succinyl-diaminopimelate desuccinylase (EC 3.5.1.18), encoded by WP_007289402.1.
- LL-2,6-Diaminoheptanedioate <=> Meso-2,6-Diaminoheptanedioate in the cytosol. Diaminopimelate epimerase (EC 5.1.1.7), encoded by WP_007288389.1.
- Meso-2,6-Diaminoheptanedioate + H+ => CO2 + L-Lysine in the cytosol. Diaminopimelate decarboxylase (EC 4.1.1.20), encoded by WP_007290046.1.
- H+ + L-Lysine => 1,5-Diaminopentane + CO2 in the cytosol. Lysine decarboxylase (EC 4.1.1.18), encoded by WP_040683084.1.

Genes: WP_007289786.1, WP_007289936.1, WP_007290046.1, WP_007288389.1, WP_007289934.1, WP_007288968.1, WP_007290453.1, WP_007290452.1, WP_040683084.1, WP_007289402.1, WP_007290437.1, WP_007289855.1, WP_007290306.1